# Polycomb repressive complex - Postia placenta
KEGG pathway ppl03083
Organism: Postia placenta (Eukaryotes > Fungi > Basidiomycetes > Agaricomycetes)
Projected from a reference pathway through KEGG orthologs, so not all of it need apply to this organism.
Only part of this genome's gene assignments is listed here.
Class: Genetic Information Processing > Chromosome

Genes
- POSPLDRAFT_134908: S-phase kinase-associated protein 1A-like protein [K03094]
- POSPLDRAFT_89580: predicted protein [K06067; EC 3.5.1.98]
- POSPLDRAFT_42544: predicted protein [K06689; EC 2.3.2.23]
- POSPLDRAFT_94134: predicted protein [K09404]
- POSPLDRAFT_103833: predicted protein [K11844; EC 3.4.19.12]
- POSPLDRAFT_93088: predicted protein [K11844; EC 3.4.19.12]
